Pathway: Viral life cycle - HIV-1 - Burkholderiales bacterium YL45
KEGG pathway bbay03250
Organism: Burkholderiales bacterium YL45 (Prokaryotes > Bacteria > Betaproteobacteria > unclassified Burkholderiales)
The steps and any description are KEGG's general ones. This genome's genes are matched to them by orthology.
Class: Genetic Information Processing > Information processing in viruses

[Genes]
- A4V04_06670: peptidylprolyl isomerase A [K03767; EC 5.2.1.8]
